Glycolysis / Gluconeogenesis in Tetragenococcus halophilus NBRC 12172
Subsystem of EMBL GEMs Tetragenococcus halophilus NBRC 12172, a genome-scale metabolic model of Tetragenococcus halophilus NBRC 12172. It holds 20 reactions and 28 genes.
The model file names no subsystems; reactions are grouped by the subsystem or pathway that their identifiers have in BiGG, VMH, KEGG or MetaCyc, so a group may be only a fragment of its pathway.

1. Enolase, EC 4.2.1.11
   D-Glycerate 2-phosphate <=> H2O + Phosphoenolpyruvate  (cytosol)
   Genes: WP_014125141.1

2. Pyruvate kinase, EC 2.7.1.40
   ADP + H+ + Phosphoenolpyruvate => ATP + Pyruvate  (cytosol)
   Genes: pyk

3. L-lactate dehydrogenase, EC 1.1.1.27
   L-Lactate + NAD+ <=> H+ + NADH + Pyruvate  (cytosol)
   Genes: WP_014123965.1 or AC806_RS10825 or WP_014125800.1

4. Pyruvate dehydrogenase, EC 2.3.1.12
   CoA + NAD+ + Pyruvate => Acetyl-CoA + CO2 + NADH  (cytosol)
   Genes: (lpdA and AC806_RS05800 and AC806_RS05805) or (lpdA and AC806_RS05800 and AC806_RS05805 and WP_014124905.1)

5. Glycine-cleavage complex, EC 1.8.1.4
   NAD+ + Dihydrolipolprotein => H+ + NADH + Lipoylprotein  (cytosol)
   Genes: lpdA

6. Phosphoglycerate mutase, EC 5.4.2.12
   D-Glycerate 2-phosphate <=> 3-Phospho-D-glycerate  (cytosol)
   Genes: WP_014124081.1 or AC806_RS04175 or WP_014124819.1 or WP_014125652.1

7. Phosphoglycerate kinase, EC 2.7.2.3
   3-Phospho-D-glycerate + ATP <=> 3-Phospho-D-glyceroyl phosphate + ADP  (cytosol)
   Genes: AC806_RS07030

8. Glyceraldehyde-3-phosphate dehydrogenase, EC 1.2.1.59
   Glyceraldehyde 3-phosphate + NAD+ + Phosphate <=> 3-Phospho-D-glyceroyl phosphate + H+ + NADH  (cytosol)
   Genes: gap

9. Fructose-bisphosphate aldolase, EC 4.1.2.13
   D-Fructose 1,6-bisphosphate <=> Dihydroxyacetone phosphate + Glyceraldehyde 3-phosphate  (cytosol)
   Genes: WP_014124374.1 or WP_014125451.1

10. Triose-phosphate isomerase, EC 5.3.1.1
   Dihydroxyacetone phosphate <=> Glyceraldehyde 3-phosphate  (cytosol)
   Genes: WP_014124386.1 or tpiA

11. Fructose-bisphosphatase, EC 3.1.3.11
   D-Fructose 1,6-bisphosphate + H2O => D-Fructose 6-phosphate + Phosphate  (cytosol)
   Genes: WP_014123410.1

12. Phosphofructokinase, EC 2.7.1.11
   ATP + D-Fructose 6-phosphate => ADP + D-Fructose 1,6-bisphosphate + H+  (cytosol)
   Genes: pfkA

13. Glucose-6-phosphate isomerase, EC 5.3.1.9
   D-Glucose 6-phosphate <=> D-Fructose 6-phosphate  (cytosol)
   Genes: AC806_RS08120

14. Glucose-6-phosphate phosphatase, EC 3.1.3.9
   D-Glucose 6-phosphate + H2O => D-Glucose + Phosphate  (cytosol)
   Genes: WP_014124484.1

15. Hexokinase (D-glucose:ATP), EC 2.7.1.2
   ATP + D-Glucose => ADP + D-Glucose 6-phosphate + H+  (cytosol)
   Genes: AC806_RS07700

16. 1,4-alpha-glucan branching enzyme (glycogen -> bglycogen), EC 2.4.1.18
   Glycogen => Branching glycogen  (cytosol)
   Genes: WP_014124930.1

17. Glycogen debranching enzyme (bglycogen -> glycogen), EC 2.4.1.18
   Branching glycogen => Glycogen  (cytosol)

18. Glycogen phosphorylase
   Glycogen + Phosphate => D-Glucose 1-phosphate  (cytosol)
   Genes: WP_014124930.1

19. Glucose-1-phosphate adenylyltransferase, EC 2.7.7.27
   ATP + D-Glucose 1-phosphate + H+ => ADPglucose + Diphosphate  (cytosol)
   Genes: WP_014124929.1 or WP_014125090.1 or WP_081497523.1

20. Glycogen synthase (ADPGlc), EC 2.4.1.21
   ADPglucose => ADP + Glycogen + H+  (cytosol)